DUMP biosynthesis in Actinopolyspora mzabensis

Class: Pyrimidine metabolism. Proteins placed by automatic annotation (unreviewed entries).

Sub-pathway: dUMP from dCTP
Step 1 of 1: dCTP deaminase (dUMP-forming) (EC 3.5.4.30). Genes: dcd (SAMN04487820_102521, A0A1G8XDT1)
  dCTP + 2 H2O = dUMP + NH4(+) + diphosphate [RHEA:19205]
